L-arginine biosynthesis in Mangrovimonas spongiae

Class: Amino-acid biosynthesis. Proteins placed by automatic annotation (unreviewed entries).

Sub-pathway: carbamoyl phosphate from bicarbonate
Step 1 of 1: carbamoyl-phosphate synthase (glutamine-hydrolyzing) (EC 6.3.5.5). Genes: carA (EJA19_04300, A0A3R9MH75)
  hydrogencarbonate + L-glutamine + 2 ATP + H2O = carbamoyl phosphate + L-glutamate + 2 ADP + phosphate + 2 H(+) [RHEA:18633]
  L-glutamine + H2O = L-glutamate + NH4(+) [RHEA:15889]
